# Fructose and mannose metabolism - Salinicola sp. JS01
KEGG pathway sajs00051
Organism: Salinicola sp. JS01 (Prokaryotes > Bacteria > other Gammaproteobacteria > Salinicola)
Projected from a reference pathway through KEGG orthologs, so not all of it need apply to this organism.
Class: Metabolism > Carbohydrate metabolism

[GDP-Man biosynthesis, Fru-6P => GDP-Man (module M01000, complete in this genome)]
1. D-Fructose 6-phosphate <=> D-Mannose 6-phosphate. D-Mannose 6-phosphate <=> D-Fructose 6-phosphate (R00772, EC 5.3.1.8). Catalysed by mannose-1-phosphate guanylyltransferase / mannose-6-phosphate isomerase: QO259_07835.
2. D-Mannose 6-phosphate <=> D-Mannose 1-phosphate (R01818, EC 5.4.2.8). Catalysed by phosphomannomutase / phosphoglucomutase: QO259_14725.
3. D-Mannose 1-phosphate => GDP-mannose. GTP + D-Mannose 1-phosphate <=> Diphosphate + GDP-mannose (R00885, EC 2.7.7.13). Catalysed by mannose-1-phosphate guanylyltransferase / mannose-6-phosphate isomerase: QO259_07835.

[Further reactions]
- D-Fructose => D-Fructose 6-phosphate. ATP + D-Fructose <=> ADP + D-Fructose 6-phosphate (R00760, EC 2.7.1.4). Catalysed by fructokinase: QO259_03230, QO259_13085.
- D-Fructose 6-phosphate => D-Fructose 1,6-bisphosphate. ATP + D-Fructose 6-phosphate <=> ADP + D-Fructose 1,6-bisphosphate (R00756, EC 2.7.1.11). Catalysed by ATP-dependent phosphofructokinase / diphosphate-dependent phosphofructokinase: QO259_07200.
- D-Fructose 6-phosphate <=> D-Fructose 1,6-bisphosphate. Diphosphate + D-Fructose 6-phosphate <=> Orthophosphate + D-Fructose 1,6-bisphosphate (R00764, EC 2.7.1.90). Catalysed by ATP-dependent phosphofructokinase / diphosphate-dependent phosphofructokinase: QO259_07200.
- D-Fructose 1,6-bisphosphate <=> D-Glyceraldehyde 3-phosphate. D-Fructose 1,6-bisphosphate <=> Glycerone phosphate + D-Glyceraldehyde 3-phosphate (R01068, EC 4.1.2.13). Catalysed by fructose-bisphosphate aldolase, class I: QO259_01980, QO259_02095.
- D-Glyceraldehyde 3-phosphate <=> Glycerone phosphate (R01015, EC 5.3.1.1). Catalysed by triosephosphate isomerase (TIM): QO259_02035, tpiA (QO259_20080).
- D-Fructose 1-phosphate <=> Glycerone phosphate + D-Glyceraldehyde (R02568, EC 4.1.2.13). Catalysed by fructose-bisphosphate aldolase, class I: QO259_01980, QO259_02095.
- D-Fructose 1-phosphate => D-Fructose 1,6-bisphosphate. ATP + D-Fructose 1-phosphate <=> ADP + D-Fructose 1,6-bisphosphate (R13203, EC 2.7.1.56). Catalysed by 1-phosphofructokinase: pfkB (QO259_14960).
- D-Fructose => D-Fructose 1-phosphate. Protein N(pi)-phospho-L-histidine + D-Fructose <=> Protein histidine + D-Fructose 1-phosphate (R03232, EC 2.7.1.202). Catalysed by fructose PTS system EIIBC or EIIC component: QO259_14955.
- 2-(alpha-D-Mannosyl)-3-phosphoglycerate => 2-O-(alpha-D-Mannosyl)-D-glycerate. 2-(alpha-D-Mannosyl)-3-phosphoglycerate + H2O <=> 2-O-(alpha-D-Mannosyl)-D-glycerate + Orthophosphate (R05790, EC 3.1.3.70). Catalysed by mannosyl-3-phosphoglycerate phosphatase: QO259_03920.
- 2,4-Diketo-3-deoxy-L-fuconate => (S)-Lactate. 2,4-Diketo-3-deoxy-L-fuconate + H2O <=> (S)-Lactate + Pyruvate (R10691, EC 3.7.1.26). Catalysed by 2,4-didehydro-3-deoxy-L-rhamnonate hydrolase: QO259_05070.
- D-Sorbitol <=> D-Fructose. D-Sorbitol + NAD+ <=> D-Fructose + NADH + H+ (R00875, EC 1.1.1.-). Catalysed by galactitol 2-dehydrogenase / sorbitol dehydrogenase: QO259_13090.
- D-Allose 6-phosphate <=> D-Allulose 6-phosphate (R09030, EC 5.3.1.6). Catalysed by ribose 5-phosphate isomerase B: rpiB (QO259_02045).
- L-Fuconate => 2-Dehydro-3-deoxy-L-fuconate. L-Fuconate <=> 2-Dehydro-3-deoxy-L-fuconate + H2O (R03688, EC 4.2.1.68). Catalysed by L-fuconate dehydratase: QO259_04950.
- 2-Dehydro-3-deoxy-L-fuconate => 2,4-Diketo-3-deoxy-L-fuconate. 2-Dehydro-3-deoxy-L-fuconate + NAD+ <=> 2,4-Diketo-3-deoxy-L-fuconate + NADH + H+ (R10690, EC 1.1.1.434). Catalysed by 2-dehydro-3-deoxy-L-fuconate 4-dehydrogenase: QO259_05075.
- Mannitol <=> D-Fructose. Mannitol + NAD+ <=> D-Fructose + NADH + H+ (R00868, EC 1.1.1.67). Catalysed by mannitol 2-dehydrogenase: QO259_13065.

[Other genes on the map]
- QO259_09050: AGE family epimerase/isomerase [K29027; EC 5.3.1.7]

[Modules complete in this genome]
- GDP-Man biosynthesis, Fru-6P => GDP-Man (M01000)
